Organism: Anthoceros agrestis
Source: MapMan bin assignment (PLAZA 5.0)

Genes assigned to this bin (1):
- AagrBONN_evm.TU.Sc2ySwM_228.5027

MapMan bin: Amino acid metabolism > biosynthesis > aspartate family > aspartate-derived amino acids > methionine > L-homocysteine S-methyltransferase activities > cobalamine-dependent methionine synthase
Identifier: 4.1.2.2.6.2.2
Parent bin: Amino acid metabolism > biosynthesis > aspartate family > aspartate-derived amino acids > methionine > L-homocysteine S-methyltransferase activities
